Organism: Allium sativum
Source: MapMan bin assignment (PLAZA 5.0)

Genes assigned to this bin (19):
Asa0G03864, Asa0G03865, Asa1G03479, Asa1G04925, Asa2G06212, Asa4G02716, Asa4G05553, Asa4G05556, Asa5G01665, Asa6G03854, Asa6G03859, Asa6G03872, Asa6G03874, Asa6G03877, Asa7G02742, Asa7G02766, Asa7G02767, Asa7G04579, Asa7G04580

MapMan bin: Protein homeostasis > proteolysis > protease inhibitor activities > Cystatin protease inhibitor
Identifier: 19.4.6.5
Parent bin: Protein homeostasis > proteolysis > protease inhibitor activities
